Peptidoglycan recycling in Piscibacillus halophilus

Class: Cell wall biogenesis. Proteins placed by automatic annotation (unreviewed entries).

Member: anhydro-N-acetylmuramic acid kinase (EC 2.7.1.170). Genes: anmK (SAMN05216362_12232, A0A1H9I220)
  1,6-anhydro-N-acetyl-beta-muramate + ATP + H2O = N-acetyl-D-muramate 6-phosphate + ADP + H(+) [RHEA:24952]
